MELO3C022233 targets
Cucumis melo, PlantRegMap

Method: promoter scan with the factor's binding motif, no further support

Genes with the motif in their promoter (416):
MELO3C000011, MELO3C000090, MELO3C000221, MELO3C000249, MELO3C000425, MELO3C000510, MELO3C000604, MELO3C000750, MELO3C000807, MELO3C001396, MELO3C001530, MELO3C001869, MELO3C001972, MELO3C001975, MELO3C001976, MELO3C002060, MELO3C002145, MELO3C002150, MELO3C002183, MELO3C002190, MELO3C002191, MELO3C002201, MELO3C002320, MELO3C002322, MELO3C002334,
MELO3C002361, MELO3C002388, MELO3C002573, MELO3C002654, MELO3C002723, MELO3C002744, MELO3C002868, MELO3C002918, MELO3C002967, MELO3C003027, MELO3C003036, MELO3C003098, MELO3C003133, MELO3C003235, MELO3C003264, MELO3C003265, MELO3C003359, MELO3C003366, MELO3C003489, MELO3C003597, MELO3C003622, MELO3C003644, MELO3C003653, MELO3C003684, MELO3C003706,
MELO3C003965, MELO3C004008, MELO3C004025, MELO3C004087, MELO3C004118, MELO3C004236, MELO3C004424, MELO3C004556, MELO3C004609, MELO3C004655, MELO3C004657, MELO3C004663, MELO3C004701, MELO3C004750, MELO3C004814, MELO3C004862, MELO3C004940, MELO3C005165, MELO3C005166, MELO3C005179, MELO3C005180, MELO3C005407, MELO3C005437, MELO3C005471, MELO3C005689,
MELO3C005731, MELO3C005882, MELO3C005994, MELO3C006012, MELO3C006029, MELO3C006041, MELO3C006073, MELO3C006142, MELO3C006206, MELO3C006237, MELO3C006333, MELO3C006338, MELO3C006407, MELO3C006477, MELO3C006490, MELO3C006643, MELO3C006679, MELO3C006755, MELO3C006993, MELO3C007027, MELO3C007127, MELO3C007409, MELO3C007527, MELO3C007559, MELO3C007591,
MELO3C007643, MELO3C007651, MELO3C007673, MELO3C007802, MELO3C007804, MELO3C007886, MELO3C008127, MELO3C008215, MELO3C008233, MELO3C008246, MELO3C008318, MELO3C008346, MELO3C008441, MELO3C008468, MELO3C008489, MELO3C008566, MELO3C008684, MELO3C008685, MELO3C008705, MELO3C008756, MELO3C008818, MELO3C008877, MELO3C009000, MELO3C009028, MELO3C009046,
MELO3C009149, MELO3C009232, MELO3C009249, MELO3C009277, MELO3C009319, MELO3C009361, MELO3C009390, MELO3C009433, MELO3C009442, MELO3C009948, MELO3C009962, MELO3C009997, MELO3C010007, MELO3C010043, MELO3C010050, MELO3C010088, MELO3C010118, MELO3C010165, MELO3C010177, MELO3C010318, MELO3C010398, MELO3C010401, MELO3C010422, MELO3C010537, MELO3C010623,
MELO3C010664, MELO3C010860, MELO3C010911, MELO3C010936, MELO3C010937, MELO3C011009, MELO3C011087, MELO3C011133, MELO3C011143, MELO3C011160, MELO3C011482, MELO3C011501, MELO3C011549, MELO3C011563, MELO3C011680, MELO3C011766, MELO3C011819, MELO3C011822, MELO3C011876, MELO3C011945, MELO3C011995, MELO3C012010, MELO3C012051, MELO3C012052, MELO3C012167,
MELO3C012189, MELO3C012245, MELO3C012251, MELO3C012292, MELO3C012357, MELO3C012410, MELO3C012461, MELO3C012534, MELO3C012646, MELO3C012665, MELO3C012763, MELO3C012797, MELO3C012803, MELO3C012870, MELO3C012887, MELO3C012906, MELO3C012965, MELO3C013026, MELO3C013184, MELO3C013299, MELO3C013370, MELO3C013375, MELO3C013384, MELO3C013453, MELO3C013455,
MELO3C013458, MELO3C013499, MELO3C013512, MELO3C013627, MELO3C013967, MELO3C014002, MELO3C014009, MELO3C014024, MELO3C014085, MELO3C014103, MELO3C014195, MELO3C014304, MELO3C014330, MELO3C014374, MELO3C014451, MELO3C014489, MELO3C014509, MELO3C014536, MELO3C014696, MELO3C014780, MELO3C014792, MELO3C014881, MELO3C014924, MELO3C014952, MELO3C015026,
MELO3C015030, MELO3C015041, MELO3C015044, MELO3C015114, MELO3C015133, MELO3C015134, MELO3C015174, MELO3C015199, MELO3C015351, MELO3C015374, MELO3C015378, MELO3C015505, MELO3C015532, MELO3C015650, MELO3C015652, MELO3C015708, MELO3C015737, MELO3C015759, MELO3C015836, MELO3C015936, MELO3C016012, MELO3C016180, MELO3C016370, MELO3C016402, MELO3C016425,
MELO3C016442, MELO3C016490, MELO3C016614, MELO3C016629, MELO3C016670, MELO3C016733, MELO3C016753, MELO3C016784, MELO3C016827, MELO3C016893, MELO3C016927, MELO3C016973, MELO3C017014, MELO3C017134, MELO3C017166, MELO3C017276, MELO3C017327, MELO3C017840, MELO3C018027, MELO3C018043, MELO3C018172, MELO3C018295, MELO3C018300, MELO3C018354, MELO3C018379,
MELO3C018634, MELO3C018688, MELO3C018720, MELO3C018723, MELO3C018729, MELO3C018768, MELO3C018795, MELO3C018812, MELO3C018845, MELO3C018893, MELO3C018914, MELO3C018981, MELO3C019123, MELO3C019215, MELO3C019225, MELO3C019259, MELO3C019274, MELO3C019312, MELO3C019362, MELO3C019377, MELO3C019391, MELO3C019443, MELO3C019481, MELO3C019501, MELO3C019567,
MELO3C019658, MELO3C019659, MELO3C019731, MELO3C019742, MELO3C019746, MELO3C019750, MELO3C019961, MELO3C019985, MELO3C020007, MELO3C020013, MELO3C020027, MELO3C020080, MELO3C020153, MELO3C020174, MELO3C020246, MELO3C020262, MELO3C020266, MELO3C020279, MELO3C020518, MELO3C020757, MELO3C020953, MELO3C020975, MELO3C021091, MELO3C021098, MELO3C021299,
MELO3C021319, MELO3C021486, MELO3C021558, MELO3C021603, MELO3C021632, MELO3C021756, MELO3C021868, MELO3C022034, MELO3C022090, MELO3C022247, MELO3C022273, MELO3C022372, MELO3C022563, MELO3C022584, MELO3C022606, MELO3C022654, MELO3C022764, MELO3C022765, MELO3C022797, MELO3C022824, MELO3C023021, MELO3C023058, MELO3C023067, MELO3C023083, MELO3C023086,
MELO3C023262, MELO3C023294, MELO3C023333, MELO3C023486, MELO3C023564, MELO3C023691, MELO3C023769, MELO3C023801, MELO3C023804, MELO3C023827, MELO3C023856, MELO3C023939, MELO3C023949, MELO3C023973, MELO3C023979, MELO3C024055, MELO3C024117, MELO3C024130, MELO3C024175, MELO3C024248, MELO3C024261, MELO3C024262, MELO3C024342, MELO3C024377, MELO3C024466,
MELO3C024691, MELO3C024697, MELO3C024820, MELO3C025084, MELO3C025201, MELO3C025252, MELO3C025272, MELO3C025358, MELO3C025477, MELO3C025484, MELO3C025514, MELO3C025547, MELO3C025599, MELO3C025608, MELO3C025625, MELO3C025705, MELO3C025723, MELO3C025771, MELO3C026000, MELO3C026049, MELO3C026188, MELO3C026199, MELO3C026212, MELO3C026238, MELO3C026264,
MELO3C026419, MELO3C026460, MELO3C026536, MELO3C026548, MELO3C026564, MELO3C026711, MELO3C026728, MELO3C026776, MELO3C026784, MELO3C026845, MELO3C026873, MELO3C027048, MELO3C027099, MELO3C027171, MELO3C027280, MELO3C027403
